Adenosylcobalamin biosynthesis in Lutispora thermophila DSM 19022

Class: Cofactor biosynthesis. Proteins placed by automatic annotation (unreviewed entries).

Sub-pathway: cob(II)yrinate a,c-diamide from sirohydrochlorin (anaerobic route)
Step 6 of 10: cobalt-precorrin-5B (C(1))-methyltransferase (EC 2.1.1.195). Genes: cbiD (SAMN02745176_00992, A0A1M6D339)
  Co-precorrin-5B + S-adenosyl-L-methionine = Co-precorrin-6A + S-adenosyl-L-homocysteine [RHEA:26285]
Step 10 of 10: cobyrinate a,c-diamide synthase (glutamine-hydrolyzing) (EC 6.3.5.11). Genes: cbiA (SAMN02745176_01000, A0A1M6D497)
  cob(II)yrinate + 2 L-glutamine + 2 ATP + 2 H2O = cob(II)yrinate a,c diamide + 2 L-glutamate + 2 ADP + 2 phosphate + 2 H(+) [RHEA:26289]

Sub-pathway: adenosylcobalamin from cob(II)yrinate a,c-diamide
Step 2 of 7: corrinoid adenosyltransferase (EC 2.5.1.17). Genes: SAMN02745176_01079 (A0A1M6D9X9)
  2 cob(II)yrinate a,c diamide + reduced [electron-transfer flavoprotein] + 2 ATP = 2 adenosylcob(III)yrinate a,c-diamide + 2 triphosphate + oxidized [electron-transfer flavoprotein] + 3 H(+) [RHEA:11528]
  2 cob(II)alamin + reduced [electron-transfer flavoprotein] + 2 ATP = 2 adenosylcob(III)alamin + 2 triphosphate + oxidized [electron-transfer flavoprotein] + 3 H(+) [RHEA:28671]
Step 5 of 7: adenosylcobinamide-phosphate guanylyltransferase (EC 2.7.7.62); adenosylcobinamide kinase (EC 2.7.1.156). Genes: SAMN02745176_00749 (A0A1M6CG00)
  adenosylcob(III)inamide phosphate + GTP + H(+) = adenosylcob(III)inamide-GDP + diphosphate [RHEA:22712]
  adenosylcob(III)inamide + GTP = adenosylcob(III)inamide phosphate + GDP + H(+) [RHEA:15765]
  adenosylcob(III)inamide + ATP = adenosylcob(III)inamide phosphate + ADP + H(+) [RHEA:15769]
Step 7 of 7: adenosylcobinamide-GDP ribazoletransferase (EC 2.7.8.26). Genes: cobS (SAMN02745176_00750, A0A1M6CFA4)
  alpha-ribazole + adenosylcob(III)inamide-GDP = adenosylcob(III)alamin + GMP + H(+) [RHEA:16049]
  alpha-ribazole 5'-phosphate + adenosylcob(III)inamide-GDP = adenosylcob(III)alamin 5'-phosphate + GMP + H(+) [RHEA:23560]

Not placed at a step:
Other members. Genes: cobD (SAMN02745176_00752, A0A1M6CFY3), cbiM (SAMN02745176_00987, A0A1M6D2V5), cbiN (SAMN02745176_00988, A0A1M6D2Y6), SAMN02745176_00991 (A0A1M6D3A4), SAMN02745176_00994 (A0A1M6D3D9), SAMN02745176_00998 (A0A1M6D3I8), SAMN02745176_00997 (A0A1M6D3J7), SAMN02745176_00993 (A0A1M6D3N2), cobQ (SAMN02745176_01001, A0A1M6D3W1)
